# Raoultella ornithinolytica OHMEATKPC2_NDM5

Carbohydrate-active enzymes of this genome, by CAZy family (locus or protein name [GenBank protein]).
Taxonomy ID: 54291
Lineage: cellular organisms; Bacteria; Pseudomonadota; Gammaproteobacteria; Enterobacterales; Enterobacteriaceae; Klebsiella/Raoultella group; Raoultella
Glycoside Hydrolases (GH) in 67 proteins; GlycosylTransferases (GT) in 44 proteins; Polysaccharide Lyases (PL) in 3 proteins; Carbohydrate Esterases (CE) in 4 proteins; Carbohydrate-Binding Modules (CBM) in 11 proteins

GH1 (7): HRV96_18685 [UIZ75169.1]; HRV96_04995 [UIZ72678.1]; HRV96_11350 [UIZ73821.1]; HRV96_06170 [UIZ72886.1]; HRV96_03815 [UIZ72468.1]; HRV96_17070 [UIZ74875.1]; HRV96_07525 (AscB) [UIZ73133.1]
GH2 (2): HRV96_26235 (LacZ) [UIZ76797.1]; HRV96_13985 [UIZ74307.1]
GH3 (3): HRV96_15595 (NagZ) [UIZ74601.1]; HRV96_07565 (BglX) [UIZ73140.1]; HRV96_14390 [UIZ74381.1]
GH4 (5): HRV96_22810 [UIZ75919.1]; HRV96_00175 [UIZ71794.1]; HRV96_23480 [UIZ76044.1]; HRV96_25500 [UIZ76397.1]; HRV96_14550 [UIZ74412.1]
GH5 (1): HRV96_13580 [UIZ74237.1]
GH8 (2): HRV96_00900 (BcsZ) [UIZ71926.1]; HRV96_00850 [UIZ71916.1]
GH13 (3): HRV96_08575 (AmyA) [UIZ73317.1]; HRV96_22800 (TreC) [UIZ75917.1]; HRV96_00625 [UIZ71878.1]
GH18 (1): HRV96_14725 [UIZ74447.1]
GH20 (1): HRV96_22775 [UIZ75912.1]
GH23 (10): HRV96_21655 (SltY) [UIZ75715.1]; HRV96_03470 (MltC) [UIZ76470.1]; HRV96_25740 [UIZ76716.1]; HRV96_13740 [UIZ74264.1]; HRV96_23770 [UIZ76098.1]; HRV96_05865 (MltF) [UIZ76499.1]; HRV96_27170 [UIZ76953.1]; HRV96_21200 [UIZ75630.1]; HRV96_09235 (EmtA) [UIZ73438.1]; HRV96_26705 [UIZ76885.1]
GH23+CBM50+CBM50 (1): HRV96_20250 (MltD) [UIZ75460.1]
GH24 (2): HRV96_15170 [UIZ76607.1]; HRV96_10940 [UIZ76552.1]
GH27 (1): HRV96_14025 [UIZ74314.1]
GH31 (1): HRV96_17040 [UIZ74869.1]
GH32 (2): HRV96_04230 [UIZ72536.1]; HRV96_18670 [UIZ75167.1]
GH36 (1): HRV96_24960 [UIZ76301.1]
GH37 (2): HRV96_09280 [UIZ73447.1]; HRV96_00960 (TreF) [UIZ71938.1]
GH42 (2): HRV96_22975 [UIZ75952.1]; HRV96_19225 [UIZ75269.1]
GH43 (1): HRV96_20800 [UIZ75555.1]
GH43+CBM91 (2): HRV96_22605 [UIZ75879.1]; HRV96_22465 [UIZ75859.1]
GH53 (1): HRV96_19230 [UIZ75270.1]
GH73 (1): HRV96_00630 [UIZ71879.1]
GH77 (1): HRV96_01460 (MalQ) [UIZ72033.1]
GH78 (1): HRV96_12720 [UIZ74077.1]
GH88 (1): HRV96_03335 [UIZ72381.1]
GH102 (1): HRV96_04445 (MltA) [UIZ72573.1]
GH103 (1): HRV96_05075 (MltB) [UIZ72694.1]
GH105 (1): HRV96_08740 [UIZ73344.1]
GH127 (1): HRV96_00535 [UIZ71861.1]
GH154 (1): HRV96_03325 [UIZ72379.1]
GH186 (2): HRV96_15805 (MdoG) [UIZ74640.1]; HRV96_12375 [UIZ74010.1]
GHnc (1): HRV96_14200 [UIZ74344.1]
GT2 (13): HRV96_00830 (BcsA) [UIZ71913.1]; HRV96_07980 (fragment) [UIZ73214.1]; HRV96_15800 (MdoH) [UIZ74639.1]; HRV96_11075 [UIZ76555.1]; HRV96_01100 (ArnC) [UIZ71964.1]; HRV96_08055 [UIZ73228.1]; HRV96_00420 [UIZ71839.1]; HRV96_00890 (BcsA) [UIZ71924.1]; HRV96_00355 [UIZ71826.1]; HRV96_20010 [UIZ75420.1]; HRV96_08065 [UIZ73230.1]; HRV96_01175 [UIZ71979.1]; HRV96_00345 [UIZ71824.1]
GT4 (4): HRV96_00360 [UIZ71827.1]; HRV96_00365 [UIZ71828.1]; HRV96_08060 [UIZ73229.1]; HRV96_07965 (fragment) [UIZ73213.1]
GT5 (1): HRV96_01420 (GlgA) [UIZ72025.1]
GT9 (5): HRV96_00400 (RfaF) [UIZ71835.1]; HRV96_00380 [UIZ71831.1]; HRV96_00395 (RfaC) [UIZ71834.1]; HRV96_14790 [UIZ76598.1]; HRV96_00370 (RfaQ) [UIZ71829.1]
GT19 (1): HRV96_20400 (LpxB) [UIZ75482.1]
GT20 (1): HRV96_08725 (OtsA) [UIZ73341.1]
GT26 (1): HRV96_24535 (RffM) [UIZ76228.1]
GT28 (1): HRV96_20900 (MurG) [UIZ75575.1]
GT30 (1): HRV96_00350 (WaaA) [UIZ71825.1]
GT35 (2): HRV96_01425 (GlgP) [UIZ72026.1]; HRV96_01455 (MalP) [UIZ72032.1]
GT51 (5): HRV96_02305 (MtgA) [UIZ72192.1]; HRV96_13275 (fragment) [UIZ74182.1]; HRV96_20555 (MrcB) [UIZ75511.1]; HRV96_01555 (MrcA) [UIZ72052.1]; HRV96_06045 (PbpC) [UIZ72861.1]
GT56 (1): HRV96_24545 [UIZ76230.1]
GT73 (1): HRV96_00390 [UIZ71833.1]
GT83 (1): HRV96_01115 (ArnT) [UIZ71967.1]
GT111+GT8 (1): HRV96_08045 [UIZ73226.1]
GT119 (2): HRV96_20905 (FtsW) [UIZ75576.1]; HRV96_17900 (MrdB) [UIZ75023.1]
GT120 (1): HRV96_24540 (WzyE) [UIZ76229.1]
GT121 (1): HRV96_00385 [UIZ71832.1]
PL9 (1): HRV96_25310 [UIZ76361.1]
PL22 (2): HRV96_04205 [UIZ72531.1]; HRV96_04240 [UIZ72538.1]
CE4 (1): HRV96_16135 (PuuE) [UIZ74699.1]
CE8 (1): HRV96_17350 [UIZ74931.1]
CE9 (1): HRV96_17750 (NagA) [UIZ75000.1]
CE11 (1): HRV96_20870 (LpxC) [UIZ75569.1]
CBM34+GH13 (1): HRV96_19660 (MalZ) [UIZ75354.1]
CBM41+CBM48+GH13 (1): HRV96_20570 (PulA) [UIZ75514.1]
CBM48+GH13 (2): HRV96_01410 (GlgX) [UIZ72023.1]; HRV96_01405 (GlgB) [UIZ72022.1]
CBM50 (3): HRV96_03885 [UIZ72480.1]; HRV96_04815 (NlpD) [UIZ72644.1]; HRV96_08830 (MepM) [UIZ73362.1]